Organism: Mus musculus (translated from human by orthology)
Evidence: text mining, prediction, high-throughput screens or automatic expansion of pathway diagrams; not curated as such by hand

Text-mined or predicted regulation:
1. Transcription factors without a cited paper, each regulates transcription of [this gene product]: Ctcf, Foxa1, Gata3, Mitf [PAZAR, DoRothEA confidence D]; Stat1 [JASPAR, PAZAR, DoRothEA confidence C]

Target: Erp27
Identifier: Q9D8U3
Protein name: Endoplasmic reticulum resident protein 27